Pyruvate metabolism - Candidatus Pantoea carbekii US
KEGG pathway pck00620
Organism: Candidatus Pantoea carbekii US (Prokaryotes > Bacteria > Enterobacteria > Pantoea)
The steps and any description are KEGG's general ones. This genome's genes are matched to them by orthology.
Class: Metabolism > Carbohydrate metabolism

Pyruvate oxidation, pyruvate => acetyl-CoA (module M00307, complete in this genome)
1) Pyruvate + Thiamin diphosphate => 2-(alpha-Hydroxyethyl)thiamine diphosphate. Pyruvate + Thiamin diphosphate <=> 2-(alpha-Hydroxyethyl)thiamine diphosphate + CO2 (R00014, EC 1.2.4.1). Catalysed by pyruvate dehydrogenase E1 component: BMSBPS_0090.
2) 2-(alpha-Hydroxyethyl)thiamine diphosphate + Enzyme N6-(lipoyl)lysine <=> [Dihydrolipoyllysine-residue acetyltransferase] S-acetyldihydrolipoyllysine + Thiamin diphosphate (R03270, EC 1.2.4.1). Catalysed by pyruvate dehydrogenase E1 component: BMSBPS_0090.
3) [Dihydrolipoyllysine-residue acetyltransferase] S-acetyldihydrolipoyllysine <=> Acetyl-CoA + Enzyme N6-(dihydrolipoyl)lysine. Acetyl-CoA + Enzyme N6-(dihydrolipoyl)lysine <=> CoA + [Dihydrolipoyllysine-residue acetyltransferase] S-acetyldihydrolipoyllysine (R02569, EC 2.3.1.12). Catalysed by pyruvate dehydrogenase E2 component (dihydrolipoyllysine-residue acetyltransferase): BMSBPS_0089.
* Alternative to steps 1-3: Pyruvate => Acetyl-CoA. Pyruvate + CoA + NAD+ <=> Acetyl-CoA + CO2 + NADH + H+ (R00209, EC 1.2.1.104). Catalysed by pyruvate dehydrogenase E1 component: BMSBPS_0090; dihydrolipoyl dehydrogenase: BMSBPS_0088; pyruvate dehydrogenase E2 component (dihydrolipoyllysine-residue acetyltransferase): BMSBPS_0089.
4) Enzyme N6-(dihydrolipoyl)lysine <=> Enzyme N6-(lipoyl)lysine. Enzyme N6-(dihydrolipoyl)lysine + NAD+ <=> Enzyme N6-(lipoyl)lysine + NADH + H+ (R07618, EC 1.8.1.4). Catalysed by dihydrolipoyl dehydrogenase: BMSBPS_0088.

Further reactions
* Oxaloacetate <=> (S)-Malate. (S)-Malate + NAD+ <=> Oxaloacetate + NADH + H+ (R00342, EC 1.1.1.37). Catalysed by malate dehydrogenase: BMSBPS_0741.
* Phosphoenolpyruvate => Pyruvate. ATP + Pyruvate <=> ADP + Phosphoenolpyruvate (R00200, EC 2.7.1.40). Catalysed by pyruvate kinase: BMSBPS_0280.
* Acetyl-CoA => Malonyl-CoA. ATP + Acetyl-CoA + HCO3- <=> ADP + Orthophosphate + Malonyl-CoA (R00742, EC 6.4.1.2). Catalysed by acetyl-CoA carboxylase, biotin carboxylase subunit: BMSBPS_0732; acetyl-CoA carboxylase carboxyl transferase subunit alpha: BMSBPS_0060; acetyl-CoA carboxylase carboxyl transferase subunit beta: BMSBPS_0163; acetyl-CoA carboxylase biotin carboxyl carrier protein: BMSBPS_0733.
* Acetyl-CoA => alpha-Isopropylmalate. alpha-Isopropylmalate + CoA <=> Acetyl-CoA + 3-Methyl-2-oxobutanoic acid + H2O (R01213, EC 2.3.3.13). Catalysed by 2-isopropylmalate synthase: BMSBPS_0112.
* Oxaloacetate <=> Phosphoenolpyruvate. ATP + Oxaloacetate <=> ADP + Phosphoenolpyruvate + CO2 (R00341, EC 4.1.1.49). Catalysed by phosphoenolpyruvate carboxykinase (ATP): BMSBPS_0669.
* Phosphoenolpyruvate => Pyruvate. Nucleoside triphosphate + Pyruvate <=> NDP + Phosphoenolpyruvate (R02320, EC 2.7.1.40). Catalysed by pyruvate kinase: BMSBPS_0280.
* (S)-Malate <=> Fumarate. (S)-Malate <=> Fumarate + H2O (R01082, EC 4.2.1.2). Catalysed by fumarate hydratase, class II: BMSBPS_0265.
* (R)-S-Lactoylglutathione => (R)-Lactate. (R)-S-Lactoylglutathione + H2O <=> Glutathione + (R)-Lactate (R01736, EC 3.1.2.6). Catalysed by hydroxyacylglutathione hydrolase: BMSBPS_0343.

Modules complete in this genome
* Pyruvate oxidation, pyruvate => acetyl-CoA (M00307)
